Organism: Solanum lycopersicum

Ligands in cell-cell communication lists:
K4CFJ8: listed by PlantPhoneDB; from orthologs
K4D358: listed by PlantPhoneDB; from orthologs
K4D4G2: listed by PlantPhoneDB; from orthologs

Receptor: K4CIB9